Nitrogen metabolism - Mycoavidus sp. B2-EB
KEGG pathway myco00910
Organism: Mycoavidus sp. B2-EB (Prokaryotes > Bacteria > Betaproteobacteria > Mycoavidus)
The steps and any description are KEGG's general ones. This genome's genes are matched to them by orthology.
Class: Metabolism > Energy metabolism

[Reactions]
- Ammonia => L-Glutamine. ATP + L-Glutamate + Ammonia <=> ADP + Orthophosphate + L-Glutamine (R00253, EC 6.3.1.2). Catalysed by glutamine synthetase: glnA (MPB2EB_0999).
- L-Glutamate <=> Ammonia. L-Glutamate + NAD+ + H2O <=> 2-Oxoglutarate + Ammonia + NADH + H+ (R00243, EC 1.4.1.3). Catalysed by glutamate dehydrogenase (NAD(P)+): MPB2EB_0342.
- L-Glutamate <=> Ammonia. L-Glutamate + NADP+ + H2O <=> 2-Oxoglutarate + Ammonia + NADPH + H+ (R00248, EC 1.4.1.3). Catalysed by glutamate dehydrogenase (NAD(P)+): MPB2EB_0342.
- CO2 => HCO3-. HCO3- + H+ <=> CO2 + H2O (R10092, EC 4.2.1.1). Catalysed by carbonic anhydrase: MPB2EB_1590.
- 2-Nitropropane => Nitrite. Ethylnitronate + Oxygen + Reduced FMN <=> Acetaldehyde + Nitrite + FMN + H2O (R00025, EC 1.13.12.16). Catalysed by nitronate monooxygenase: MPB2EB_0033.
